NAD(+) biosynthesis in Saccharothrix tamanrassetensis

Class: Cofactor biosynthesis. Proteins placed by automatic annotation (unreviewed entries).

Sub-pathway: iminoaspartate from L-aspartate (oxidase route)
Step 1 of 1: L-aspartate oxidase (EC 1.4.3.16). Genes: FHS29_002344 (A0A841CFL1)
  L-aspartate + O2 = iminosuccinate + H2O2 [RHEA:25876]

Sub-pathway: nicotinate D-ribonucleotide from nicotinate
Step 1 of 1: nicotinate phosphoribosyltransferase (EC 6.3.4.21). Genes: FHS29_004122 (A0A841CN70)
  5-phospho-alpha-D-ribose 1-diphosphate + nicotinate + ATP + H2O = nicotinate beta-D-ribonucleotide + ADP + phosphate + diphosphate [RHEA:36163]

Sub-pathway: quinolinate from L-kynurenine
Step 1 of 3: kynurenine 3-monooxygenase (EC 1.14.13.9). Genes: kmo (FHS29_004636, A0A841CPG0)
  L-kynurenine + NADPH + O2 + H(+) = 3-hydroxy-L-kynurenine + NADP(+) + H2O [RHEA:20545]
Step 2 of 3: kynureninase (EC 3.7.1.3). Genes: kynU (FHS29_003318, A0A841CDX5)
  3-hydroxy-L-kynurenine + H2O = 3-hydroxyanthranilate + L-alanine + H(+) [RHEA:25143]
  L-kynurenine + H2O = anthranilate + L-alanine + H(+) [RHEA:16813]

Sub-pathway: nicotinate D-ribonucleotide from quinolinate
Step 1 of 1: nicotinate-nucleotide diphosphorylase (carboxylating) (EC 2.4.2.19). Genes: FHS29_002345 (A0A841CHC0)
  nicotinate beta-D-ribonucleotide + CO2 + diphosphate = quinolinate + 5-phospho-alpha-D-ribose 1-diphosphate + 2 H(+) [RHEA:12733]

Sub-pathway: deamido-NAD(+) from nicotinate D-ribonucleotide
Step 1 of 1: nicotinate-nucleotide adenylyltransferase (EC 2.7.7.18). Genes: nadD (FHS29_004342, A0A841CNU8)
  nicotinate beta-D-ribonucleotide + ATP + H(+) = deamido-NAD(+) + diphosphate [RHEA:22860]

Sub-pathway: NAD(+) from deamido-NAD(+) (L-Gln route)
Step 1 of 1: NAD(+) synthase (glutamine-hydrolyzing) (EC 6.3.5.1). Genes: nadE (FHS29_002650, A0A841CI74)
  deamido-NAD(+) + L-glutamine + ATP + H2O = L-glutamate + AMP + diphosphate + NAD(+) + H(+) [RHEA:24384]

Not placed at a step:
Other members. Genes: FHS29_002343 (A0A841CB67)
